MapMan bin: Solute transport > primary active transport > V-type ATPase complex > assembly factor (VMA21)
Species: Tripterygium wilfordii
Database: MapMan bin assignment (PLAZA 5.0)
Identifier: 24.1.1.3
Parent bin: Solute transport > primary active transport > V-type ATPase complex

Genes assigned to this bin (2):
- TWI15G1056
- TWI63G0865
